Pathway: Oxidative phosphorylation - Tigriopus californicus (tidepool copepod)
KEGG pathway tcf00190
Organism: Tigriopus californicus (tidepool copepod) (Eukaryotes > Animals > other Arthropods > Crustaceans)
Genes are placed on KEGG's reference pathway by orthology. The organism may not use every step.
Only part of this genome's gene assignments is listed here.
Class: Metabolism > Energy metabolism

[Reactions]
  Succinate + Quinone => Fumarate + Hydroquinone. Quinone + Succinate <=> Hydroquinone + Fumarate (R02164, EC 1.3.5.1). Catalysed by succinate dehydrogenase (ubiquinone) flavoprotein subunit: SdhA (131890568); succinate dehydrogenase (ubiquinone) iron-sulfur subunit: SdhB (131881741); succinate dehydrogenase (ubiquinone) cytochrome b560 subunit: 131885466; succinate dehydrogenase (ubiquinone) membrane anchor subunit: SdhD (131880811).
  Ubiquinone + NADH + H+ => Ubiquinol + NAD+. Ubiquinone + NADH + H+ + 4 H+ <=> Ubiquinol + NAD+ + 4 H+ (R11945, EC 7.1.1.2). Catalysed by NADH-ubiquinone oxidoreductase chain 1: ND1 (4788311); NADH-ubiquinone oxidoreductase chain 2: ND2 (4788313); NADH-ubiquinone oxidoreductase chain 3: ND3 (4788306); NADH-ubiquinone oxidoreductase chain 4: ND4 (4788318); NADH-ubiquinone oxidoreductase chain 5: ND5 (4788300); NADH dehydrogenase (ubiquinone) Fe-S protein 1: ND-75 (131881779); NADH dehydrogenase (ubiquinone) Fe-S protein 2: ND-49 (131890005); NADH dehydrogenase (ubiquinone) Fe-S protein 3: ND-30 (131885379); NADH dehydrogenase (ubiquinone) Fe-S protein 7: 131889388; NADH dehydrogenase (ubiquinone) Fe-S protein 8: ND-23 (131888840); NADH dehydrogenase (ubiquinone) flavoprotein 1: ND-51 (131884030); NADH dehydrogenase (ubiquinone) flavoprotein 2: ND-24 (131893079).
  Ubiquinone + Succinate <=> Ubiquinol + Fumarate (R13223, EC 1.3.5.1). Catalysed by succinate dehydrogenase (ubiquinone) flavoprotein subunit: SdhA; succinate dehydrogenase (ubiquinone) iron-sulfur subunit: SdhB.

[Other genes on the map]
  RFeSP (131885614): ubiquinol-cytochrome c reductase iron-sulfur subunit [K00411; EC 7.1.1.8]
  CYTB (4788295): ubiquinol-cytochrome c reductase cytochrome b subunit [K00412]
  131878711: ubiquinol-cytochrome c reductase cytochrome c1 subunit [K00413]
  UQCR-C2 (131880650): ubiquinol-cytochrome c reductase core subunit 2 [K00415]
  131886632: ubiquinol-cytochrome c reductase subunit 6 [K00416]
  131881754: ubiquinol-cytochrome c reductase subunit 7 [K00417]
  UQCR-Q (131878542): ubiquinol-cytochrome c reductase subunit 8 [K00418]
  ATP6 (4788310): F-type H+-transporting ATPase subunit a [K02126]
  ATPsynB (131877396): F-type H+-transporting ATPase subunit b [K02127]
  ATPsynC (131888263): F-type H+-transporting ATPase subunit c [K02128]
  ATPsynE (131891430): F-type H+-transporting ATPase subunit e [K02129]
  ATPsynF (131883572): F-type H+-transporting ATPase subunit f [K02130]
  131890829: F-type H+-transporting ATPase subunit 6 [K02131]
  blw (131881445): F-type H+-transporting ATPase subunit alpha [K02132]
  ATPsynbeta (131881676): F-type H+-transporting ATPase subunit beta [K02133; EC 7.1.2.2]
  ATPsyndelta (131887987): F-type H+-transporting ATPase subunit delta [K02134]
  ATPsyngamma (131886911): F-type H+-transporting ATPase subunit gamma [K02136]
  ATPsynO (131889108): F-type H+-transporting ATPase subunit O [K02137]
  131887641: F-type H+-transporting ATPase subunit d [K02138]
  131890889: F-type H+-transporting ATPase subunit g [K02140]
  131883768: V-type proton ATPase subunit H-like [K02144]
  131883022: V-type H+-transporting ATPase subunit A [K02145; EC 7.1.2.2]
  VhaAC39-1 (131885840): V-type H+-transporting ATPase subunit d [K02146]
  Vha55 (131888257): V-type H+-transporting ATPase subunit B [K02147]
  Vha44 (131877837): V-type H+-transporting ATPase subunit C [K02148]
  Vha36-1 (131889639): V-type H+-transporting ATPase subunit D [K02149]
  Vha26 (131878627): V-type H+-transporting ATPase subunit E [K02150]
  Vha14-1 (131886099): V-type H+-transporting ATPase subunit F [K02151]
  Vha13 (131884761): V-type H+-transporting ATPase subunit G [K02152]
  131880846: V-type H+-transporting ATPase subunit e [K02153]
  Vha100-1 (131893504): V-type proton ATPase 116 kDa subunit a 1-like [K02154]
  131877898: V-type H+-transporting ATPase 16kDa proteolipid subunit [K02155]
  COX1 (4788305): cytochrome c oxidase subunit 1 [K02256; EC 7.1.1.9]
  Cox11 (131889504): cytochrome c oxidase assembly protein subunit 11 [K02258]
  131879773: heme a synthase [K02259; EC 1.17.99.9]
  COX2 (4788291): cytochrome c oxidase subunit 2 [K02261]
  COX3 (4788317): cytochrome c oxidase subunit 3 [K02262]
  131885941: cytochrome c oxidase subunit 4 [K02263]
  COX5A (131879930): cytochrome c oxidase subunit 5a [K02264]
  131884590: cytochrome c oxidase subunit 5b [K02265]
  COX6B (131881345): cytochrome c oxidase subunit 6b [K02267]
  131884891: V-type proton ATPase 21 kDa proteolipid subunit c''-like [K03661]
  131889039: NADH:quinone reductase (non-electrogenic) [K03885; EC 1.6.5.9]
  ND-18 (131889602): NADH dehydrogenase (ubiquinone) Fe-S protein 4 [K03937]
  ND-13A (131886498): NADH dehydrogenase (ubiquinone) Fe-S protein 6 [K03939]
  ND-B8 (131889445): NADH dehydrogenase (ubiquinone) 1 alpha subcomplex subunit 2 [K03946]
  ND-MLRQ (131886124): NADH dehydrogenase (ubiquinone) 1 alpha subcomplex subunit 4 [K03948]
  ND-13B (131881249): NADH dehydrogenase (ubiquinone) 1 alpha subcomplex subunit 5 [K03949]
  ND-B14 (131876859): NADH dehydrogenase (ubiquinone) 1 alpha subcomplex subunit 6 [K03950]
  131884898: NADH dehydrogenase (ubiquinone) 1 alpha subcomplex subunit 7 [K03951]
  ND-19 (131878340): NADH dehydrogenase (ubiquinone) 1 alpha subcomplex subunit 8 [K03952]
  ND-39 (131878594): NADH dehydrogenase (ubiquinone) 1 alpha subcomplex subunit 9 [K03953]
  ND-42 (131882092): NADH dehydrogenase (ubiquinone) 1 alpha subcomplex subunit 10 [K03954]
  ND-B12 (131881302): NADH dehydrogenase (ubiquinone) 1 beta subcomplex subunit 3 [K03959]
  ND-B15 (131884094): NADH dehydrogenase (ubiquinone) 1 beta subcomplex subunit 4 [K03960]
  ND-SGDH (131879903): NADH dehydrogenase (ubiquinone) 1 beta subcomplex subunit 5 [K03961]
  ND-B17 (131889360): NADH dehydrogenase (ubiquinone) 1 beta subcomplex subunit 6 [K03962]
  ND-B18 (131892907): NADH dehydrogenase (ubiquinone) 1 beta subcomplex subunit 7 [K03963]
  ND-ASHI (131887856): NADH dehydrogenase (ubiquinone) 1 beta subcomplex subunit 8 [K03964]
  ND-PDSW (131880261): NADH dehydrogenase (ubiquinone) 1 beta subcomplex subunit 10 [K03966]
  ND-B14.5B (131889494): NADH dehydrogenase (ubiquinone) 1 subunit C2 [K03968]
  131882844: cytochrome c [K08738]
  NP15.6 (131887882): NADH dehydrogenase (ubiquinone) 1 beta subcomplex subunit 11 [K11351]
  ND-B17.2 (131886112): NADH dehydrogenase (ubiquinone) 1 alpha subcomplex subunit 12 [K11352]
  ND-B16.6 (131879480): NADH dehydrogenase (ubiquinone) 1 alpha subcomplex subunit 13 [K11353]
  131888930: phospholysine phosphohistidine inorganic pyrophosphate phosphatase [K11725; EC 3.6.1.1, 3.1.3.-]
  Nurf-38 (131886159): nucleosome-remodeling factor 38 kDa subunit [K11726; EC 3.6.1.1]

[Modules complete in this genome]
  Succinate dehydrogenase (ubiquinone) (M00148)
  Cytochrome bc1 complex respiratory unit (M00151)
